EMBL GEMs Xuhuaishuia manganoxidans DY6 4: Polyprenyl Metabolism
Organism: Xuhuaishuia manganoxidans DY6 4
3 reactions and 2 genes.
The model file names no subsystems; reactions are grouped by the subsystem or pathway that their identifiers have in BiGG, VMH, KEGG or MetaCyc, so a group may be only a fragment of its pathway.

1. Decaprenyl synthase, EC 2.5.1.91
   Farnesyl diphosphate + 7 Isopentenyl diphosphate → 7 Diphosphate + All trans Decaprenyl diphosphate  (cytosol)
   Genes: WP_076978737.1

2. Undecaprenyl-diphosphate synthase
   Isopentenyl diphosphate + All trans Decaprenyl diphosphate → Diphosphate + Undecaprenyl diphosphate  (cytosol)
   Genes: WP_076978737.1

3. 2C-methyl-D-erythritol 2,4 cyclodiphosphate dehydratase
   2-C-methyl-D-erythritol 2,4-cyclodiphosphate + H+ → 1-hydroxy-2-methyl-2-(E)-butenyl 4-diphosphate + H2O  (cytosol)
   Genes: WP_076980714.1

Genes: WP_076978737.1, WP_076980714.1